D-ribose degradation in Smittium megazygosporum

Class: Carbohydrate metabolism. Proteins placed by automatic annotation (unreviewed entries).

Sub-pathway: D-ribose 5-phosphate from beta-D-ribopyranose
Step 2 of 2: ribokinase (EC 2.7.1.15). Genes: BB560_003688 (A0A2T9ZBE6)
  D-ribose + ATP = D-ribose 5-phosphate + ADP + H(+) [RHEA:13697]
